NADH dehydrogenase in Propionibacterium freudenreichii sub freudenreichii 20271T

Genome GCF_000940845.1 (Actinomycetota); 14 of 15 orthologous groups present.

- NuoB, NADH:ubiquinone oxidoreductase 20 kD subunit (chain B) or related Fe-S oxidoreductase (COG0377; EC 7.1.1.2): RM25_RS02340 (WP_013160439.1, 185 aa)
- NuoD, NADH:ubiquinone oxidoreductase 49 kD subunit (chain D) (COG0649; EC 7.1.1.2): RM25_RS02350 (WP_013160441.1, 457 aa)
- NuoK, NADH:ubiquinone oxidoreductase subunit 11 or 4L (chain K) (COG0713; EC 7.1.1.2): RM25_RS02385 (WP_013160448.1, 99 aa)
- NuoA, NADH:ubiquinone oxidoreductase subunit 3 (chain A) (COG0838; EC 7.1.1.2): RM25_RS02335 (WP_013160438.1, 121 aa)
- NuoJ, NADH:ubiquinone oxidoreductase subunit 6 (chain J) (COG0839; EC 7.1.1.2): RM25_RS02380 (WP_044636000.1, 289 aa)
- NuoC, NADH:ubiquinone oxidoreductase 27 kD subunit (chain C) (COG0852; EC 7.1.1.2): RM25_RS02345 (WP_044636625.1, 239 aa)
- NuoH, NADH:ubiquinone oxidoreductase subunit 1 (chain H) (COG1005; EC 7.1.1.2): RM25_RS02370 (WP_044635999.1, 456 aa)
- NuoN, NADH:ubiquinone oxidoreductase subunit 2 (chain N) (COG1007; EC 7.1.1.2): RM25_RS02400 (WP_044636002.1, 518 aa)
- NuoM, NADH:ubiquinone oxidoreductase subunit 4 (chain M) (COG1008; EC 7.1.1.2): RM25_RS02395 (WP_013160450.1, 513 aa)
- NuoL, Membrane H+-translocase/NADH:ubiquinone oxidoreductase subunit 5 (chain L)/Multisubunit Na+/H+ antiporter, MnhA subunit (COG1009; EC 7.1.1.2): RM25_RS02390 (WP_044636001.1, 629 aa)
- NuoG, NADH dehydrogenase/NADH:ubiquinone oxidoreductase 75 kD subunit (chain G) (COG1034; EC 7.1.1.2): RM25_RS02365 (WP_044635998.1, 803 aa)
- NuoI, Formate hydrogenlyase subunit 6/NADH:ubiquinone oxidoreductase 23 kD subunit (chain I) (COG1143; EC 7.1.1.2): RM25_RS02375 (WP_013160446.1, 190 aa)
- NuoF, NADH:ubiquinone oxidoreductase, NADH-binding 51 kD subunit (chain F) (COG1894; EC 7.1.1.2): RM25_RS02360 (WP_013160443.1, 446 aa)
- NuoE, NADH:ubiquinone oxidoreductase 24 kD subunit (chain E) (COG1905; EC 7.1.1.2): RM25_RS02355 (WP_013160442.1, 243 aa), RM25_RS12130 (WP_052809225.1, 263 aa)
Not found in this genome: NDUFA12 (COG3761)
